Neuroactive ligand signaling - Vigna angularis (adzuki bean)
KEGG pathway var04082
Organism: Vigna angularis (adzuki bean) (Eukaryotes > Plants > Eudicots > Pea family)
Genes are placed on KEGG's reference pathway by orthology. The organism may not use every step.
Class: Environmental Information Processing > Signaling molecules and interaction

## Interactions and regulation (reference wiring, genes placed by orthology)
- Key: -> activation, -| inhibition, => induced expression, =| repressed expression, --- binding, -+- dissociation, ..> indirect effect, -/- lost interaction, ... state change.
- 4-Aminobutanoate is linked to 108324136 [SLC32A] group (108324136 [SLC32A], 108324196 [SLC32A], 108325345 [SLC32A], 108327163 [SLC32A], 108327434 [SLC32A], 108327539 [SLC32A], 108328605 [SLC32A], 108328632 [SLC32A], 108334618 [SLC32A], 108343444 [SLC32A]) (relation type not given)
- Glycine is linked to 108324136 [SLC32A] group (relation type not given)

## Genes
- 108340218: guanine nucleotide-binding protein subunit beta-2 [K04536]
- 108324136: amino acid transporter AVT1C [K15015]
- 108324196: amino acid transporter AVT1A isoform X1 [K15015]
- 108325345: amino acid transporter AVT1C [K15015]
- 108327163: amino acid transporter AVT1I [K15015]
- 108327434: amino acid transporter AVT1D [K15015]
- 108327539: amino acid transporter AVT1A [K15015]
- 108328605: amino acid transporter AVT1I isoform X2 [K15015]
- 108328632: amino acid transporter AVT1I isoform X1 [K15015]
- 108334618: amino acid transporter AVT1A [K15015]
- 108343444: amino acid transporter AVT1I [K15015]
